Taurine and hypotaurine metabolism in Postia placenta (strain ATCC 44394 / Madison 698-R)
Subsystem of Path2Models BMID000000140988, a genome-scale metabolic model of Postia placenta (strain ATCC 44394 / Madison 698-R). It holds 2 reactions and 2 genes.
The model assigns no subsystems; reactions are grouped by the KEGG pathway of their KEGG reaction, so a group may be only a fragment of its pathway. Arrows are two-way because the pipeline did not curate directions.

reaction | equation | compartment | EC | gene rule | PMID
(5-L-glutamyl)-peptide:taurine 5-glutamyltransferase | taurine + (5-L-Glutamyl)-peptide <=> a peptide + 5-Glutamyl-taurine | intracellular | 2.3.2.2 | POSPLDRAFT_88597 | -
ATP:acetate phosphotransferase | acetyl phosphate(2-) + ADP <=> acetate + ATP | intracellular | 2.7.2.1, 2.7.2.15 | POSPLDRAFT_87730 | -

Genes: POSPLDRAFT_88597, POSPLDRAFT_87730